Path2Models BMID000000141814: One carbon pool by folate
Organism: Trypanosoma brucei brucei (strain 927/4 GUTat10.1)
23 reactions and 7 genes.
The model assigns no subsystems; reactions are grouped by the KEGG pathway of their KEGG reaction, so a group may be only a fragment of its pathway. Arrows are two-way because the pipeline did not curate directions.

reaction | equation | compartment | EC | gene rule | PMID
MNXR5095_i: 5,10-Methylenetetrahydrofolate:dUMP C-methyltransferase | (6R)-5,10-methylenetetrahydrofolate + dUMP <=> dTMP + dihydrofolate(2-) | intracellular | 2.1.1.45 | Tb927_7_5480 | -
MNXR14705_i: 5,6,7,8-tetrahydrofolate:NAD+ oxidoreductase | H(+) + NADH(2-) + dihydrofolate(2-) <=> (6S)-5,6,7,8-tetrahydrofolate + NAD(+) | intracellular | 1.5.1.3 | Tb927_7_5480 | -
MNXR14999_i: dihydrofolate:NAD+ oxidoreductase | H(+) + NADH(2-) + folate <=> dihydrofolate(2-) + NAD(+) | intracellular | 1.5.1.3 | Tb927_7_5480 | -
MNXR1561_i: 5,6,7,8-tetrahydrofolate:NADP+ oxidoreductase | H(+) + dihydrofolate(2-) + NADPH <=> NADP(+) + (6S)-5,6,7,8-tetrahydrofolate | intracellular | 1.5.1.3 | Tb927_7_5480 or MetaCyc_TB927_7_5480_MONOMER | -
MNXR2269_i: dihydrofolate:NADP+ oxidoreductase | H(+) + NADPH + folate <=> dihydrofolate(2-) + NADP(+) | intracellular | 1.5.1.3 | Tb927_7_5480 | -
MNXR14707_i: 5,6,7,8-tetrahydrofolate:NADP+ oxidoreductase | 2 H(+) + 2 NADPH + folate <=> 2 NADP(+) + (6S)-5,6,7,8-tetrahydrofolate | intracellular | 1.5.1.3 | Tb927_7_5480 | -
MNXR3642_i: 5,10-methylenetetrahydrofolate:NADP+ oxidoreductase | (6R)-5,10-methylenetetrahydrofolate + NADP(+) <=> (6R)-5,10-methenyltetrahydrofolate + NADPH | intracellular | 1.5.1.5 | MetaCyc_TB927_7_1600_MONOMER | -
MNXR55428_i: S-Aminomethyldihydrolipoylprotein:(6S)-tetrahydrofolate aminomethyltransferase (ammonia-forming) | H2O + (6R)-5,10-methenyltetrahydrofolate <=> H(+) + 5-Formyltetrahydrofolate | intracellular | 2.1.2.10 | Tb11_01_1440 | -
MNXR3643_i: 5,10-methylenetetrahydrofolate:NAD+ oxidoreductase | (6R)-5,10-methylenetetrahydrofolate + NAD(+) <=> NADH(2-) + (6R)-5,10-methenyltetrahydrofolate | intracellular | 1.5.1.15, 1.5.1.5 | - | -
MNXR3641_i: 5,10-Methenyltetrahydrofolate 5-hydrolase (decyclizing) | H2O + (6R)-5,10-methenyltetrahydrofolate <=> H(+) + 10-formyltetrahydrofolate(2-) | intracellular | 3.5.4.9, 6.3.4.3 | - | -
MNXR55425_i: 10-Formyltetrahydrofolate:L-methionyl-tRNA N-formyltransferase | (6S)-5,6,7,8-tetrahydrofolate + N-formylmethionyl-tRNA(fMet) <=> 10-formyltetrahydrofolate(2-) + Met-tRNA(Met) | intracellular | 2.1.2.9 | Tb11_01_7110 | -
MNXR2551_i: 10-Formyltetrahydrofolate:5'-phosphoribosylglycinamide formyltransferase | H(+) + N(2)-formyl-N(1)-(5-phospho-D-ribosyl)glycinamide(2-) + (6S)-5,6,7,8-tetrahydrofolate <=> 10-formyltetrahydrofolate(2-) + N(1)-(5-phospho-D-ribosyl)glycinamide(1-) | intracellular | 2.1.2.2 | - | -
MNXR2319_i: Formate:tetrahydrofolate ligase (ADP-forming) | ATP + formate + (6S)-5,6,7,8-tetrahydrofolate <=> 10-formyltetrahydrofolate(2-) + ADP + phosphate | intracellular | 3.5.4.9, 6.3.4.3 | - | -
MNXR2317_i: 10-Formyltetrahydrofolate amidohydrolase | H2O + 10-formyltetrahydrofolate(2-) <=> H(+) + formate + (6S)-5,6,7,8-tetrahydrofolate | intracellular | 3.5.1.10 | - | -
MNXR55550_i: S-aminomethyldihydrolipoylprotein:(6S)-tetrahydrofolate aminomethyltransferase (ammonia-forming) | NH4(+) + dihydrolipoylprotein + (6R)-5,10-methylenetetrahydrofolate <=> (6S)-5,6,7,8-tetrahydrofolate + S(8)-aminomethyldihydrolipoylprotein | intracellular | 2.1.2.10 | Tb11_01_1440 | -
MNXR14706_i: 5,6,7,8-tetrahydrofolate:NAD+ oxidoreductase | 2 H(+) + 2 NADH(2-) + folate <=> (6S)-5,6,7,8-tetrahydrofolate + 2 NAD(+) | intracellular | 1.5.1.3 | Tb927_7_5480 | -
MNXR3644_i: 5-methyltetrahydrofolate:NAD+ oxidoreductase | H(+) + NADH(2-) + (6R)-5,10-methylenetetrahydrofolate <=> 5-methyltetrahydrofolate(2-) + NAD(+) | intracellular | 1.5.1.20 | - | -
MNXR3495_i: 5-Methyltetrahydrofolate:L-homocysteine S-methyltransferase | L-methionine zwitterion + (6S)-5,6,7,8-tetrahydrofolate <=> homocysteine zwitterion + 5-methyltetrahydrofolate(2-) | intracellular | 2.1.1.13, 2.1.1.14 | Tb927_1_1270 or Tb927_8_2610 | -
MNXR15078_i: Trimethylsulfonium:tetrahydrofolate N-methyltransferase | H(+) + 5-methyltetrahydrofolate(2-) + dimethyl sulfide <=> trimethylsulfonium + (6S)-5,6,7,8-tetrahydrofolate | intracellular | 2.1.1.19 | - | -
MNXR2619_i: 5,10-Methylenetetrahydrofolate:glycine hydroxymethyltransferase | (6R)-5,10-methylenetetrahydrofolate + H2O + glycine <=> L-serine + (6S)-5,6,7,8-tetrahydrofolate | intracellular | 2.1.2.1 | Tb11_01_1440 | -
MNXR14750_i: 5,10-Methylenetetrahydrofolate:D-alanine 2-hydroxymethyltransferase | D-alanine zwitterion + (6R)-5,10-methylenetetrahydrofolate + H2O <=> 2-methylserine zwitterion + (6S)-5,6,7,8-tetrahydrofolate | intracellular | 2.1.2.7 | Tb11_01_1440 | -
MNXR588_i: 10-Formyltetrahydrofolate:5'-phosphoribosyl-5-amino-4-imidazolecarboxamide formyltransferase | 10-formyltetrahydrofolate(2-) + 5-amino-1-(5-phospho-D-ribosyl)imidazole-4-carboxamide(2-) <=> 5-formamido-1-(5-phospho-D-ribosyl)imidazole-4-carboxamide(2-) + (6S)-5,6,7,8-tetrahydrofolate | intracellular | 2.1.2.3 | - | -
MNXR8683_i: 5-methyltetrahydrofolate:ferredoxin oxidoreductase | 2 H(+) + 2 reduced ferredoxin + (6R)-5,10-methylenetetrahydrofolate <=> 2 oxidized ferredoxin + 5-methyltetrahydrofolate(2-) | intracellular | 1.5.7.1 | - | -